L-valine degradation in Legionella israelensis

Class: Amino-acid degradation. Proteins placed by automatic annotation (unreviewed entries).

Member: 3-hydroxyisobutyrate dehydrogenase (EC 1.1.1.31). Genes: Lisr_0413 (A0A0W0WJV3)
  3-hydroxy-2-methylpropanoate + NAD(+) = 2-methyl-3-oxopropanoate + NADH + H(+) [RHEA:17681]
